One subsystem of EMBL GEMs Cellulophaga baltica 18, a genome-scale metabolic model of Cellulophaga baltica 18: 17 reactions and 15 genes.
The model file names no subsystems; reactions are grouped by the subsystem or pathway that their identifiers have in BiGG, VMH, KEGG or MetaCyc, so a group may be only a fragment of its pathway.

1. 3-hydroxyisobutyryl-CoA hydrolase, EC 3.1.2.4
   H2O + (S)-3-Hydroxyisobutyryl-CoA → CoA + H+ + 3-Hydroxy-2-methylpropanoate  (cytosol)

2. Acetolactate synthase, EC 2.2.1.6
   H+ + 2 Pyruvate → (S)-2-Acetolactate + CO2  (cytosol)
   Genes: ilvB [WP_024480807_1] and ilvN [WP_024480809_1]

3. Ketol-acid reductoisomerase (2,3-dihydroxy-3-methylbutanoate), EC 1.1.1.86
   (R)-2,3-Dihydroxy-3-methylbutanoate + NADP+ ⇌ (S)-2-Acetolactate + H+ + NADPH  (cytosol)
   Genes: ilvC [WP_029446507_1]

4. Acyl CoA dehydrogenase  isobutyryl CoA, EC 1.3.99.2
   O2 + 2 Isobutyryl-CoA → 2 H2O + 2 2-Methylprop-2-enoyl-CoA  (cytosol)
   Genes: M666_RS18285 [WP_025614405_1] or M666_RS09140 [WP_029446959_1]

5. Dihydroxy-acid dehydratase (2,3-dihydroxy-3-methylbutanoate), EC 4.2.1.9
   (R)-2,3-Dihydroxy-3-methylbutanoate → 3-Methyl-2-oxobutanoate + H2O  (cytosol)
   Genes: ilvD [WP_029446505_1]

6. 2-isopropylmalate synthase, EC 2.3.3.13
   3-Methyl-2-oxobutanoate + Acetyl-CoA + H2O → 3-Carboxy-3-hydroxy-4-methylpentanoate + CoA + H+  (cytosol)
   Genes: M666_RS13580 [WP_025614974_1] or M666_RS15050 [WP_025615175_1]

7. 2-isopropylmalate hydratase, EC 4.2.1.33
   2-Isopropylmaleate + H2O ⇌ 3-Carboxy-3-hydroxy-4-methylpentanoate  (cytosol)
   Genes: leuC [WP_024480836_1] or (leuD [WP_024480835_1] and leuC [WP_024480836_1])

8. Valine transaminase, EC 2.6.1.6
   2-Oxoglutarate + L-Valine ⇌ 3-Methyl-2-oxobutanoate + L-Glutamate  (cytosol)
   Genes: M666_RS19255 [WP_024479615_1] or M666_RS13365 [WP_029446273_1]

9. Isoleucine transaminase, EC 2.6.1.42
   2-Oxoglutarate + L-Isoleucine ⇌ (S)-3-Methyl-2-oxopentanoate + L-Glutamate  (cytosol)
   Genes: M666_RS19255 [WP_024479615_1] or M666_RS13365 [WP_029446273_1]

10. Leucine transaminase, EC 2.6.1.67
   2-Oxoglutarate + L-Leucine ⇌ 4-Methyl-2-oxopentanoate + L-Glutamate  (cytosol)
   Genes: M666_RS19255 [WP_024479615_1] or M666_RS13365 [WP_029446273_1]

11. 3-isopropylmalate dehydrogenase, EC 1.1.1.85
   3-Carboxy-2-hydroxy-4-methylpentanoate + NAD+ → 3-Carboxy-4-methyl-2-oxopentanoate + H+ + NADH  (cytosol)
   Genes: leuB [WP_024480833_1] or leuB [WP_029446306_1]

12. 2-Oxo-4-methyl-3-carboxypentanoate decarboxylation, EC 1.1.1.85
   3-Carboxy-4-methyl-2-oxopentanoate + H+ → 4-Methyl-2-oxopentanoate + CO2  (cytosol)
   Genes: none (spontaneous)

13. 3-isopropylmalate dehydratase, EC 4.2.1.33
   3-Carboxy-2-hydroxy-4-methylpentanoate ⇌ 2-Isopropylmaleate + H2O  (cytosol)
   Genes: leuC [WP_024480836_1] or (leuD [WP_024480835_1] and leuC [WP_024480836_1])

14. L-threonine deaminase, EC 4.3.1.19
   L-Threonine → 2-Oxobutanoate + Ammonium  (cytosol)
   Genes: M666_RS13630 [WP_024480571_1] or ilvA [WP_029446508_1]

15. 2-aceto-2-hydroxybutanoate synthase, EC 2.2.1.6
   2-Oxobutanoate + H+ + Pyruvate → (S)-2-Aceto-2-hydroxybutanoate + CO2  (cytosol)
   Genes: ilvB [WP_024480807_1] and ilvN [WP_024480809_1]

16. Ketol-acid reductoisomerase (2-Acetolactate), EC 1.1.1.86
   (S)-2-Aceto-2-hydroxybutanoate + H+ + NADPH ⇌ (R)-2,3-Dihydroxy-3-methylpentanoate + NADP+  (cytosol)
   Genes: ilvC [WP_029446507_1]

17. Dihydroxy-acid dehydratase (2,3-dihydroxy-3-methylpentanoate), EC 4.2.1.9
   (R)-2,3-Dihydroxy-3-methylpentanoate → (S)-3-Methyl-2-oxopentanoate + H2O  (cytosol)
   Genes: ilvD [WP_029446505_1]

Genes: ilvB, ilvN, M666_RS18285, M666_RS09140, ilvD, M666_RS19255, M666_RS13365, leuB, leuC, leuD, M666_RS13580, M666_RS15050, ilvC, M666_RS13630, ilvA

Subsystem: Valine, leucine, and isoleucine metabolism